S-adenosyl-L-methionine biosynthesis in Streptomyces qinzhouensis

Class: Amino-acid biosynthesis. Proteins placed by automatic annotation (unreviewed entries).

Sub-pathway: S-adenosyl-L-methionine from L-methionine
Step 1 of 1: methionine adenosyltransferase (EC 2.5.1.6). Genes: metK (FQU76_04140, A0A5B8J3K2)
  L-methionine + ATP + H2O = S-adenosyl-L-methionine + phosphate + diphosphate [RHEA:21080]
